Organism: Terrisporobacter othiniensis. Proteins placed by automatic annotation (unreviewed entries).

Sub-pathway: L-isoleucine from 2-oxobutanoate
Step 1 of 4: acetolactate synthase (EC 2.2.1.6). Genes: QX51_06155 (A0A0B3VLW3)
  2 pyruvate + H(+) = (2S)-2-acetolactate + CO2 [RHEA:25249]
Step 2 of 4: ketol-acid reductoisomerase (NADP(+)) (EC 1.1.1.86); ketol-acid reductoisomerase [NAD(P)(+)] (EC 1.1.1.383). Genes: ilvC (QX51_06160, A0A0B3W5U6)
  (2R)-2,3-dihydroxy-3-methylbutanoate + NADP(+) = (2S)-2-acetolactate + NADPH + H(+) [RHEA:22068]
  (2R,3R)-2,3-dihydroxy-3-methylpentanoate + NADP(+) = (S)-2-ethyl-2-hydroxy-3-oxobutanoate + NADPH + H(+) [RHEA:13493]
Step 3 of 4: dihydroxy-acid dehydratase (EC 4.2.1.9). Genes: ilvD (QX51_10400, A0A0B3VW46)
  (2R,3R)-2,3-dihydroxy-3-methylpentanoate = (S)-3-methyl-2-oxopentanoate + H2O [RHEA:27694]
  (2R)-2,3-dihydroxy-3-methylbutanoate = 3-methyl-2-oxobutanoate + H2O [RHEA:24809]
Step 4 of 4: branched-chain-amino-acid transaminase (EC 2.6.1.42). Genes: QX51_12370 (A0A0B3VJ26)
  L-leucine + 2-oxoglutarate = 4-methyl-2-oxopentanoate + L-glutamate [RHEA:18321]
  L-valine + 2-oxoglutarate = 3-methyl-2-oxobutanoate + L-glutamate [RHEA:24813]
  L-isoleucine + 2-oxoglutarate = (S)-3-methyl-2-oxopentanoate + L-glutamate [RHEA:24801]

Pathway: L-isoleucine biosynthesis (amino-acid biosynthesis) in Terrisporobacter othiniensis.
